Non-homologous end-joining - Kwoniella europaea
KEGG pathway ker03450
Organism: Kwoniella europaea (Eukaryotes > Fungi > Basidiomycetes > Tremellomycetes)
Projected from a reference pathway through KEGG orthologs, so not all of it need apply to this organism.
Class: Genetic Information Processing > Replication and repair

Nonhomologous end joining (NHEJ) eliminates DNA double-strand breaks (DSBs) by direct ligation. NHEJ involves binding of the KU heterodimer to double-stranded DNA ends, recruitment of DNA-PKcs (MRX complex in yeast), processing of ends, and recruitment of the DNA ligase IV (LIG4)-XRCC4 complex, which brings about ligation. A recent study shows that bacteria accomplish NHEJ using just two proteins (Ku and DNA ligase), whereas eukaryotes require many factors. NHEJ repairs DSBs at all stages of the cell cycle, bringing about the ligation of two DNA DSBs without the need for sequence homology, and so is error-prone.

Genes:
V865_001681 (91100485): (RefSeq) uncharacterized protein [K10884]
V865_008434 (91107235): (RefSeq) uncharacterized protein [K10885]
V865_001849 (91100653): (RefSeq) uncharacterized protein [K03512; EC 2.7.7.7, 4.2.99.-]
V865_001413 (91100217): (RefSeq) uncharacterized protein [K03513; EC 2.7.7.7]
V865_002326 (91101130): (RefSeq) uncharacterized protein [K10777; EC 6.5.1.1]
V865_007078 (91105879): (RefSeq) uncharacterized protein [K10777; EC 6.5.1.1]
V865_003361 (91102165): (RefSeq) uncharacterized protein [K10866; EC 3.6.-.-]
V865_002126 (91100930): (RefSeq) DNA repair protein (mre11) [K10865]
V865_006010 (91104811): (RefSeq) flap endonuclease 1 [K04799; EC 3.1.-.-]
